A KEGG organism pathway
Organism: Macaca fascicularis (crab-eating macaque) (Eukaryotes > Animals > Mammals > Primates)
The steps and any description are KEGG's general ones. This genome's genes are matched to them by orthology.

[Interactions and regulation (reference wiring, genes placed by orthology)]
  Corticosterone indirectly induces expression of PNPLA2.
  PNPLA2 binds ABHD5.
  TSHB/CGA activates TSHR.
  TSHR activates GNAS/107126444 [GNAS].
  GNAS/107126444 [GNAS] activates ADCY1 group (ADCY1, ADCY2, ADCY3, ADCY4, ADCY5, ADCY6, ADCY7, ADCY8, ADCY9).
  ADCY1 group activates 3',5'-Cyclic AMP.
  3',5'-Cyclic AMP activates PRKACB/PRKACG/PRKACA.
  PRKACB/PRKACG/PRKACA activates PLIN1 and LIPE by phosphorylation.
  L-Adrenaline activates ADRB1/ADRB2/ADRB3.
  ADRB1/ADRB2/ADRB3 activates GNAS/107126444 [GNAS].
  L-Noradrenaline activates ADRB1/ADRB2/ADRB3.
  CIDEC binds PLIN1.
  FABP4/FABP9 binds Fatty acid.
  NPPA activates NPR1.
  NPR1 activates 3',5'-Cyclic GMP.
  3',5'-Cyclic GMP activates PRKG1/PRKG2.
  PRKG1/PRKG2 activates PLIN1 and LIPE by phosphorylation.
  INS activates INSR.
  INSR activates IRS1/IRS2/IRS4.
  INSR indirectly activates PLAAT3/PLAAT2.
  INSR indirectly represses expression of PNPLA2.
  PLAAT3/PLAAT2 activates Arachidonate.
  IRS1/IRS2/IRS4 activates PIK3CA group (PIK3CA, PIK3CB, PIK3CD, PIK3R1, PIK3R2, PIK3R3).
  PIK3CA group indirectly activates AKT2/AKT1/AKT3.
  AKT2/AKT1/AKT3 activates PDE3B.
  Adenosine activates ADORA1.
  ADORA1 activates GNAI2/GNAI3/GNAI1.
  GNAI2/GNAI3/GNAI1 inhibits ADCY1 group.
  Prostaglandin E2 activates PTGER3.
  PTGER3 activates GNAI2/GNAI3/GNAI1.
  NPY activates NPY1R.
  NPY1R activates GNAI2/GNAI3/GNAI1.

[Genes]
  PTGS1 (102144094): prostaglandin G/H synthase 1 isoform X1 [K00509; EC 1.14.99.1]
  PIK3CA (102122725): phosphatidylinositol 4,5-bisphosphate 3-kinase catalytic subunit alpha isoform isoform X1 [K00922; EC 2.7.1.153]
  PIK3CB (102142026): phosphatidylinositol 4,5-bisphosphate 3-kinase catalytic subunit beta isoform [K00922; EC 2.7.1.153]
  PIK3CD (102143464): phosphatidylinositol 4,5-bisphosphate 3-kinase catalytic subunit delta isoform isoform X1 [K00922; EC 2.7.1.153]
  MGLL (102119084): monoglyceride lipase isoform X2 [K01054; EC 3.1.1.23]
  PIK3R1 (101866246): phosphatidylinositol 3-kinase regulatory subunit alpha isoform X2 [K02649]
  PIK3R2 (102124804): phosphatidylinositol 3-kinase regulatory subunit beta [K02649]
  PIK3R3 (102137291): phosphatidylinositol 3-kinase regulatory subunit gamma isoform X1 [K02649]
  ADRB1 (107126443): beta-1 adrenergic receptor [K04141]
  ADRB2 (102144318): beta-2 adrenergic receptor [K04142]
  ADRB3 (102132220): LOW QUALITY PROTEIN: beta-3 adrenergic receptor [K04143]
  NPY1R (102119243): neuropeptide Y receptor type 1 [K04204]
  TSHR (102127039): thyrotropin receptor [K04249]
  PTGER3 (102143455): prostaglandin E2 receptor EP3 subtype isoform X1 [K04260]
  ADORA1 (101866265): adenosine receptor A1 isoform X1 [K04265]
  PRKACB (101926461): cAMP-dependent protein kinase catalytic subunit beta isoform X3 [K04345; EC 2.7.11.11]
  PRKACG (102117414): cAMP-dependent protein kinase catalytic subunit gamma [K04345; EC 2.7.11.11]
  PRKACA (102142443): cAMP-dependent protein kinase catalytic subunit alpha [K04345; EC 2.7.11.11]
  AKT2 (102132744): RAC-beta serine/threonine-protein kinase isoform X1 [K04456; EC 2.7.11.1]
  AKT1 (102142406): RAC-alpha serine/threonine-protein kinase [K04456; EC 2.7.11.1]
  AKT3 (102144461): RAC-gamma serine/threonine-protein kinase isoform X4 [K04456; EC 2.7.11.1]
  INS (102133184): insulin [K04526]
  INSR (102139081): insulin receptor isoform X1 [K04527; EC 2.7.10.1]
  GNAI2 (101926144): guanine nucleotide-binding protein G(I) subunit alpha-2 [K04630]
  GNAI3 (102119905): guanine nucleotide-binding protein G(I) subunit alpha-3 [K04630]
  GNAI1 (102140224): guanine nucleotide-binding protein G(I) subunit alpha-1 isoform X1 [K04630]
  GNAS (102145630): guanine nucleotide-binding protein G(s) subunit alpha isoform X15 [K04632]
  107126444: neuroendocrine secretory protein 55 [K04632]
  NPY (102126365): pro-neuropeptide Y [K05232]
  TSHB (102135350): thyrotropin subunit beta isoform X2 [K05251]
  IRS2 (102122241): insulin receptor substrate 2 [K07187]
  LIPE (102143368): hormone-sensitive lipase isoform X1 [K07188; EC 3.1.1.79]
  PRKG1 (102122483): cGMP-dependent protein kinase 1 isoform X1 [K07376; EC 2.7.11.12]
  ADCY1 (102147015): adenylate cyclase type 1 isoform X1 [K08041; EC 4.6.1.1]
  ADCY2 (102130114): adenylate cyclase type 2 [K08042; EC 4.6.1.1]
  ADCY3 (101925741): adenylate cyclase type 3 isoform X3 [K08043; EC 4.6.1.1]
  ADCY4 (102123837): adenylate cyclase type 4 isoform X1 [K08044; EC 4.6.1.1]
  ADCY5 (102135142): adenylate cyclase type 5 isoform X1 [K08045; EC 4.6.1.1]
  ADCY6 (102116122): adenylate cyclase type 6 [K08046; EC 4.6.1.1]
  ADCY7 (102125718): adenylate cyclase type 7 isoform X1 [K08047; EC 4.6.1.1]
  ADCY8 (102144854): adenylate cyclase type 8 isoform X1 [K08048; EC 4.6.1.1]
  ADCY9 (102135923): adenylate cyclase type 9 isoform X1 [K08049; EC 4.6.1.1]
  CGA (102138376): glycoprotein hormones alpha chain [K08522]
  FABP4 (102116073): fatty acid-binding protein 4, adipocyte [K08753]
  FABP9 (102146729): fatty acid-binding protein 4, adipocyte [K08753]
  PLIN1 (102145955): perilipin-1 isoform X1 [K08768]
  AQP7 (101925995): aquaporin-7 [K08771]
  PTGS2 (102143028): prostaglandin G/H synthase 2 [K11987; EC 1.14.99.1]
  NPR1 (102143449): atrial natriuretic peptide receptor 1 isoform X1 [K12323; EC 4.6.1.2]
  NPPA (102116318): natriuretic peptides A isoform X1 [K12334]
  PDE3B (102139399): cGMP-inhibited 3',5'-cyclic phosphodiesterase 3B isoform X1 [K13296; EC 3.1.4.17]
  ABHD5 (102140069): 1-acylglycerol-3-phosphate O-acyltransferase ABHD5 isoform X1 [K13699; EC 2.3.1.51]
  IRS1 (102117978): insulin receptor substrate 1 [K16172]
  PNPLA2 (102141858): patatin-like phospholipase domain-containing protein 2 [K16816; EC 3.1.1.3]
  PLAAT3 (102116906): phospholipase A and acyltransferase 3 isoform X1 [K16817; EC 3.1.1.32, 3.1.1.4]
  PLAAT2 (123566748): phospholipase A and acyltransferase 2 [K16817; EC 3.1.1.32, 3.1.1.4]
  IRS4 (102128819): insulin receptor substrate 4 [K17446]
  PRKG2 (102142098): cGMP-dependent protein kinase 2 isoform X1 [K19477; EC 2.7.11.12]
  CIDEC (102124278): cell death activator CIDE-C [K25878]

The pathway described above: Regulation of lipolysis in adipocytes - Macaca fascicularis (crab-eating macaque)
KEGG pathway mcf04923
Class: Organismal Systems > Endocrine system

Lipolysis in adipocytes, the hydrolysis of triacylglycerol (TAG) to release fatty acids (FAs) and glycerol for use by other organs as energy substrates, is a unique function of white adipose tissue. Lipolysis is under tight hormonal control. During fasting, catecholamines, by binding to Gs-coupled-adrenergic receptors (-AR), activate adenylate cyclase (AC) to increase cAMP and activate protein kinase A (PKA). PKA phosphorylates target protein such as hormone-sensitive lipase (HSL) and perilipin 1 (PLIN). PLIN phosphorylation is a key event in the sequential activation of TAG hydrolysis involving adipose triglyceride lipase (ATGL), HSL, and monoglyceride lipase (MGL). During the fed state, insulin, through activation of phosphodiesterase-3B (PDE-3B), inhibits catecholamine-induced lipolysis via the degradation of cAMP.
